Cytoskeleton organisation > microtubular network > microtubule Tubulin heterodimer formation > Augmin gamma-Tubulin Ring Complex recruiting complex > component AUG5
Olea europaea, MapMan bin assignment (PLAZA 5.0)

Identifier: 20.1.2.2.5
Parent bin: Cytoskeleton organisation > microtubular network > microtubule Tubulin heterodimer formation > Augmin gamma-Tubulin Ring Complex recruiting complex

Genes assigned to this bin (1):
- Oeu007082.1
